Organism: Calamus simplicifolius
Source: MapMan bin assignment (PLAZA 5.0)

Genes assigned to this bin (1):
- CALSI_Maker00050317

MapMan bin: Nucleotide metabolism > purines > ribonucleotide (RN) anabolism > aminoimidazole RN carboxylase
Identifier: 6.1.1.6
Parent bin: Nucleotide metabolism > purines > ribonucleotide (RN) anabolism
